# ATP-dependent chromatin remodeling - Eurytemora carolleeae
KEGG pathway eaf03082
Organism: Eurytemora carolleeae (Eukaryotes > Animals > other Arthropods > Crustaceans)
Genes are placed on KEGG's reference pathway by orthology. The organism may not use every step.
Class: Genetic Information Processing > Chromosome

Genes:
Iswi (111704155): chromatin-remodeling complex ATPase chain Iswi [K11654; EC 5.6.2.-]
Acf (111707744): bromodomain adjacent to zinc finger domain protein 1A [K11655]
111699864: bromodomain adjacent to zinc finger domain protein 2B [K26167]
Chrac-16 (111711785): chromatin accessibility complex protein 1 isoform X1 [K11656]
Chrac-14 (111707356): DNA polymerase epsilon subunit 3 [K02326; EC 2.7.7.7]
E(bx) (111712495): nucleosome-remodeling factor subunit NURF301 [K11728]
Caf1-55 (111694784): histone-binding protein RBBP4 [K10752]
111696481: chromatin complexes subunit BAP18-like [K23406]
111696485: chromatin complexes subunit BAP18 [K23406]
111696827: inorganic pyrophosphatase [K11726; EC 3.6.1.1]
Nurf-38 (111707848): inorganic pyrophosphatase [K11726; EC 3.6.1.1]
Mi-2 (111714207): chromodomain-helicase-DNA-binding protein Mi-2 homolog [K11643; EC 5.6.2.-]
HDAC1 (111699846): histone deacetylase 1 [K06067; EC 3.5.1.98]
MBD-like (111695576): methyl-CpG-binding domain protein 2 [K11590]
MTA1-like (111697008): metastasis-associated protein MTA3 [K11660]
simj (111696910): apoptotic chromatin condensation inducer in the nucleus [K23194]
111707579: cyclin-dependent kinase 2-associated protein 2 [K26454]
111713388: uncharacterized protein LOC111713388 isoform X1 [K26454]
brm (111711176): ATP-dependent helicase brm [K11647; EC 5.6.2.-]
Snr1 (111711875): SWI/SNF-related matrix-associated actin-dependent regulator of chromatin subfamily B member 1 [K11648]
mor (111713229): SWI/SNF complex subunit SMARCC1 [K11649]
Bap60 (111700890): brahma-associated protein of 60 kDa [K11650]
Bap111 (111698306): SWI/SNF-related matrix-associated actin-dependent regulator of chromatin subfamily E member 1 isoform X1 [K11651]
111695310: actin-5C [K05692]
111695448: actin-5C [K05692]
111695450: actin-5C [K05692]
111695889: actin-5C [K05692]
111696032: actin, clone 403 [K05692]
111696550: actin, clone 205 [K05692]
111698281: actin-5C [K05692]
111705646: actin, clone 403 [K05692]
111711181: actin-5C [K05692]
111711299: actin, clone 403 [K05692]
111711517: actin-5C [K05692]
111713604: actin-5C isoform X1 [K05692]
111714159: actin-5C isoform X1 [K05692]
111717718: actin, muscle [K05692]
Bap55 (111708653): actin-like protein 6B [K11652]
osa (111715830): trithorax group protein osa [K11653]
111695774: zinc finger protein ubi-d4 A [K13196]
111700562: zinc finger protein ubi-d4 [K13196]
Bap170 (111711272): AT-rich interactive domain-containing protein 2 isoform X1 [K11765]
polybromo (111706780): protein polybromo-1 [K11757]
111701763: bromodomain-containing protein 7 [K11723]
111716071: bromodomain-containing protein 7 [K11723]
Ino80 (111712388): putative DNA helicase Ino80 [K11665; EC 5.6.2.-]
111704889: transcription activator BRG1 [K11666]
111697515: INO80 complex subunit C-like [K11667]
111703267: uncharacterized protein LOC111703267 [K11669]
Rcd5 (111710766): microspherule protein 1 [K11674]
111710732: ubiquitin carboxyl-terminal hydrolase isozyme L5 [K05610; EC 3.4.19.12]
pont (111707977): ruvB-like helicase 1 [K04499; EC 5.6.2.4]
rept (111698083): ruvB-like 2 [K11338; EC 5.6.2.3]
Arp5 (111702117): actin-related protein 5 [K11672]
111696249: transcriptional repressor protein YY1 [K09201]
111700804: helicase SWR1 [K11661; EC 5.6.2.-]
DMAP1 (111703280): DNA methyltransferase 1-associated protein 1 [K11324]
Gas41 (111712454): YEATS domain-containing protein 4-like isoform X1 [K11341]
YL-1 (111695319): vacuolar protein sorting-associated protein 72 homolog isoform X1 [K11664]
111699064: histone H2A [K11251]
111699811: histone H2A [K11251]
111699813: histone H2A [K11251]
His2Av (111706691): histone H2A.Z [K11251]
111708142: histone H2A.v2 isoform X1 [K11251]
111700657: actin-related protein 6 [K11662]
111698657: zinc finger HIT domain-containing protein 1 [K11663]
Nipped-A (111700565): transformation/transcription domain-associated protein-like [K08874]
111699872: mortality factor 4-like protein 1 [K11339]
111710458: bromodomain-containing protein 8 [K11321]
Ing3 (111704312): inhibitor of growth protein 3 isoform X1 [K11319]
E(Pc) (111695569): enhancer of polycomb homolog 1 [K11322]
Eaf6 (111707064): chromatin modification-related protein MEAF6 [K11344]
111703878: histone acetyltransferase KAT5 isoform X1 [K11304; EC 2.3.1.48]
111699912: nuclear factor related to kappa-B-binding protein-like isoform X1
111717418: remodeling and spacing factor 1
